Organism: Beta vulgaris subsp. vulgaris
Source: MapMan bin assignment (MapMan store resource 534)

Genes assigned to this bin (1):
- bv7_161100_ocxi

MapMan bin: RNA processing > RNA export > mRNA export regulation > ATP-dependent helicase (DBP5/LOS4)
Identifier: 16.3.4.1
Parent bin: RNA processing > RNA export > mRNA export regulation
